luteolin biosynthesis

Organism: Oryza sativa japonica
Source: OryzaCyc PMN 17 (computationally predicted pathway/genome database)

Steps:
1. (2S)-naringenin + 2-oxoglutarate + dioxygen => apigenin + succinate + CO2 + H2O + H+ (EC 1.14.20.5; RXN-7686)
   enzyme: naringenin 2-oxoglutarate oxygen oxidoreductase, encoded by FNS I-1; activated by L-ascorbate, Fe2+; evidence: PMID 18304453. Note: Utilizing the sequence of the Petroselinum crispum flavone synthase I the TIGR rice index was screened and a gene (FNS I-1) encoding a rice flavone synthase I identified. The cDNA was cloned, expressed in Escherichia coli and the protein purified to homogeneity. The flavone synthase I catalyzed efficiently the introduction of the double bond (C2-C3) to the flavanone (S)-naringenin producing the flavone apigenin in the process. The (R)-naringenin was only converted at 13% of the catalytic activity of (S)-naringenin. The FNS I-1 from rice is the first flavone synthase I characterized outside the Apiaceae family [PMID 18304453].
2. (2S)-naringenin + Red-NADPH-Hemoprotein-Reductases + dioxygen => apigenin + Ox-NADPH-Hemoprotein-Reductases + H2O + H+ (EC 1.14.19.76; RXN-7650)
   enzyme: apigenin synthase, encoded by CYP93G1 (Os04g0101400); evidence: PMID 24843076. Note: In dicots, genes encoding EC 1.14.14.162, flavanone 2-hydroxylase and EC 1.14.19.76, flavone synthase II are very similar. A BLASTP search of the rice proteome for sequences with closest homology to CYP93G2, which encodes a flavanone 2-hydroxylase, identifed the CYP93G1 gene as a potential candidate for encoding EC 1.14.19.76, flavone synthase II. Like CYP93G2, with which it shares 60% identity, the CYP93G1 gene encodes a cytochrome P450 protein containing diagnostic signatures of a Pro hinge region, an oxygen-binding pocket, and a heme-binding motif [PMID 24843076]. To characterize the protein, the coding region of the gene was expressed in the yeast Saccharomyces cerevisiae, and microsomes prepared from recombinant yeast cells were incubated with flavanone substrates in the presence of NADPH. CYP93G1-expressing microsomes catalyzed the conversion of (2S)-naringenin to apigenin and (2S)-eriodictyol to luteolin [PMID 24843076]. In addition, the coding sequence of CYP93G1 was placed under the control of the cauliflower mosaic virus 35S promoter and transformed into the Arabidopsis thaliana transparent F3H mutant, which lacks EC 1.14.11.9, flavanone 3-dioxygenase. In addition, rice genes encoding EC 1.14.20.5, flavone synthase I were also transformed into the mutants. HPLC-MS/MS analysis detected the presence of the flavones apigenin, luteolin, and chrysoeriol (which are not naturally present in Arabidopsis) only in the CYP93G1 transgenic plants. The plants also contained different O-glycosides of the flavones [PMID 24843076]. A mutant rice line lacking the gene function was derived from a hemizygous insertion parent that harbors a T-DNA insertion in the second exon of the gene. The mutants lacked tricin and its O-glycosides, and instead showed significant increases (2- to 60-fold) in the accumulation of different flavone C-glycosides. Thus CYP93G1 is essential for the biosynthesis of tricin-derived metabolites.
3. apigenin + Red-NADPH-Hemoprotein-Reductases + dioxygen => luteolin + Ox-NADPH-Hemoprotein-Reductases + H2O (EC 1.14.14.82; RXN66-587)
   enzyme: apigenin 3'-monooxygenase, encoded by CYP75B3 (Os10g0320100); evidence: PMID 18726614. Note: The CYP75B3 gene of rice was considered a candidate for encoding EC 1.14.14.82, flavonoid 3′-monooxygenase, based on its homology to well-characterized ortholog from sorghum (82.8% identitiy). The gene was PCR-amplified from a cDNA clone and transformed into an Arabidopsis tt7 mutants, which are defective in this function, for complementation analysis. Transgenic tt7 mutants accumulate kaempferol as the major flavonol, but the recombinant strain over-expressing the rice gene accumulated quercetin as the major flavonol, indicating that CYP75B3 encodes an EC 1.14.14.82, flavonoid 3′-monooxygenase [PMID 18726614].
   enzyme: apigenin 3'-hydroxylase, encoded by CYP75B4 (Os10g0317900); evidence: PMID 26082402. Note: Analysis of rice metabolites indicated the presence of 5'-hydroxylated flavonoids. EC 1.14.14.81, flavanoid 3′,5′-hydroxylase, an enzyme responsible for 5' hydroxylation of flavonoids, is often encoded by members of the CYP75A family. The rice genome has only a single copy of a CYP75A member, CYP75A11. However, studies of that enzyme concluded that it does not have a flavonoid 3'- or 3',5'-hydroxylase activities [PMID 26082402]. CYP75B4 is a close homolog of CYP75B3, which encodes EC 1.14.14.81, flavanoid 3′,5′-hydroxylase. A mutation in CYP75B4 results in complete absence of tricin derivatives. Instead, the mutant accumulated apigenin and luteolin. In addition, chrysoeriol was detected in the mutant, but not in the wild type. Taken together, these observations suggested that the CYP75B4 gene may encode a flavonoid 5'-hydroxylase [PMID 26082402]. Complementation studies of the Arabidopsis tt7 mutants, which are defective in EC 1.14.14.82, flavonoid 3′-monooxygenase, revelaed that CYP75B4 restores this defficiency. It was also found that the enzyme was only able to introduce 3'-hydroxylation, but not 5'-hydroxylation, to the endogenous flavonoids in Arabidopsis [PMID 26082402]. However, when the gene was co-expressed in Arabidopsis with the CYP93G1 gene, whose product produces flavones (not naturally produced by Arabidopsis), the recombinant plants produced the 5'-hydroxylated selgin and tricin, indicating that CYP75B4 also has a flavone 5'-hydroxylase activity. The 5'-hydroxylation of chrysoeriol to selgin was also demonstrated using microsomes from yeast expressing the CYP75B4 gene [PMID 26082402].
   follows step 1
4. (2S)-naringenin + dioxygen + Red-NADPH-Hemoprotein-Reductases => (2S)-eriodictyol + Ox-NADPH-Hemoprotein-Reductases + H2O + H+ (EC 1.14.14.82; RXN-7652)
   no enzyme is linked to this step in the database
5. (2S)-eriodictyol + 2-oxoglutarate + dioxygen => luteolin + succinate + CO2 + H2O (EC 1.14.20.5; RXN-7687)
   no enzyme is linked to this step in the database
6. (2S)-eriodictyol + Red-NADPH-Hemoprotein-Reductases + dioxygen => luteolin + Ox-NADPH-Hemoprotein-Reductases + H2O (EC 1.14.19.76; RXN-7653)
   enzyme: luteolin synthase, encoded by CYP93G1 (Os04g0101400); evidence: PMID 24843076. Note: In dicots, genes encoding EC 1.14.14.162, flavanone 2-hydroxylase and EC 1.14.19.76, flavone synthase II are very similar. A BLASTP search of the rice proteome for sequences with closest homology to CYP93G2, which encodes a flavanone 2-hydroxylase, identifed the CYP93G1 gene as a potential candidate for encoding EC 1.14.19.76, flavone synthase II. Like CYP93G2, with which it shares 60% identity, the CYP93G1 gene encodes a cytochrome P450 protein containing diagnostic signatures of a Pro hinge region, an oxygen-binding pocket, and a heme-binding motif [PMID 24843076]. To characterize the protein, the coding region of the gene was expressed in the yeast Saccharomyces cerevisiae, and microsomes prepared from recombinant yeast cells were incubated with flavanone substrates in the presence of NADPH. CYP93G1-expressing microsomes catalyzed the conversion of (2S)-naringenin to apigenin and (2S)-eriodictyol to luteolin [PMID 24843076]. In addition, the coding sequence of CYP93G1 was placed under the control of the cauliflower mosaic virus 35S promoter and transformed into the Arabidopsis thaliana transparent F3H mutant, which lacks EC 1.14.11.9, flavanone 3-dioxygenase. In addition, rice genes encoding EC 1.14.20.5, flavone synthase I were also transformed into the mutants. HPLC-MS/MS analysis detected the presence of the flavones apigenin, luteolin, and chrysoeriol (which are not naturally present in Arabidopsis) only in the CYP93G1 transgenic plants. The plants also contained different O-glycosides of the flavones [PMID 24843076]. A mutant rice line lacking the gene function was derived from a hemizygous insertion parent that harbors a T-DNA insertion in the second exon of the gene. The mutants lacked tricin and its O-glycosides, and instead showed significant increases (2- to 60-fold) in the accumulation of different flavone C-glycosides. Thus CYP93G1 is essential for the biosynthesis of tricin-derived metabolites.
   follows step 4

Genes (4): FNS I-1, CYP93G1, CYP75B3, CYP75B4

Identifier: PWY-5060
Pathway class: Flavone Biosynthesis
Linked pathways: naringenin -> flavonoid biosynthesis; (2S)-eriodictyol -> leucopelargonidin and leucocyanidin biosynthesis -> orientin and isoorientin biosynthesis I; (2S)-naringenin -> flavonoid biosynthesis
References: PMID 10652133, 3738520, 11130659, 11516175, 16137727, 2221917, 12782296, 11773526

Summary:
Supporting evidence for this pathway in Oryza sativa Japonica Group: The expected taxonomic range of the pathway includes Oryza sativa Japonica Group, and, enzyme(s) that catalyzes one or more of the key reactions in this pathway were predicted in Oryza sativa Japonica Group. Summary from MetaCyc: General Background Flavones such as apigenin and luteolin represent one of the most abundant and important subclasses of the 9000 flavonoids described so far [PMID 10652133]. Flavones belong to the most widespread compounds in plants and have been found in all major land-plant lineages. The biosynthesis of flavones has been studied intensively because of their contribution to unique physiological and developmental processes in plants. Luteolin has a defined role as a signalling molecule involved in the induction and expression of nodulation genes [PMID 3738520]. Flavones in general have been demonstrated to be significantly involved in the evolvement of the preferred attractant for bee pollinators, i.e. blue flower colours which are restricted to the higher developed angiosperm plant families [PMID 11130659]. In addition, flavones possess antioxidative activity [PMID 11516175] frequently employed in the prevention of cancer and coronary heart disease [PMID 16137727]. About This Pathway The oxidation of flavanones to flavones is catalyzed by flavone synthases introducing a double bound between the C atoms 2 and 3 of the C-ring. Interestingly, the biosynthesis of flavone is carried out by two completely different flavone synthases, i.e. flavone synthase I (EC 1.14.11.22) and flavone synthase II. While flavone synthase II (FNS II), a membrane bound cytochrome P450 dependent monooxygenase is found in many plant families the soluble dioxygenase flavone synthase I (FNS I) has only been isolated from members of the Apiacea family to date [PMID 2221917]. FNS I belongs to the family of 2-oxoglutarate-dependent dioxygenases which are involved in many different metabolic processes of plants, bacteria, fungi and animals [PMID 11516175]. Among the five 2-oxoglutarate-dependent enzymes involved in flavonoid biosynthesis (compare flavonol biosynthesis) FNS I is considered highly pathway specific because of its distinct substrate specificity [PMID 12782296]. The flavone synthases I and II catalyze the 2,3-desaturation of the flavanone in one step, i.e. the formation of apigenin from naringnin and luteollin from eriodictyol, respectively (this pathway). Although it had been suggested that FSN I may catalyze a sequential C3 hydroxylation and dehydration a vicinal desaturation without the release of a free intermediate was experimentally verified [PMID 12782296]. The formation of the dihydroxylated B-ring compound luteolin requires an additional hydroxylation step carried out by the cytochrome P450 dependent monooxygenase flavonoid 3'(β)-hydroxylase [PMID 11773526]. The two possible routes leading to luteolin (via eridictyol or apigenin) are displayed in this pathway.
